Glycerolipid metabolism in Lachancea fermentati (part 1 of 4)
Subsystem of ecModel_batch_curated (Yeast-Species-GEMs, ec_Lachancea_fermentati_GEM), a genome-scale metabolic model of Lachancea fermentati. It holds 443 reactions and 26 genes.

reaction | equation | compartment | EC | gene rule | PMID
aldehyde dehydrogenase (2-methylbutanol, NADP) | 2-methylbutanal + H+ + NADPH => 2-methylbutanol + NADP(+) | cytoplasm | 1.1.1.-, 1.1.1.2 | A0A1G4MB31_LACFM or A0A1G4MCX3_LACFM or A0A1G4MEW5_LACFM or A0A1G4M7E2_LACFM | -
aldehyde dehydrogenase (acetaldehyde, NADP) | acetaldehyde + H2O + NADP(+) => acetate + 2 H+ + NADPH | cytoplasm | 1.2.1.4 | A0A1G4MIB6_LACFM or A0A1G4MIB6_LACFM or A0A1G4M7Q9_LACFM or A0A1G4MC91_LACFM | -
aldehyde dehydrogenase (indole-3-acetaldehyde, NADP) | H2O + indol-3-ylacetaldehyde + NADP(+) => 2 H+ + indole-3-acetate + NADPH | cytoplasm | 1.2.1.4 | A0A1G4MIB6_LACFM or A0A1G4MIB6_LACFM or A0A1G4M7Q9_LACFM or A0A1G4MC91_LACFM | -
glycerol dehydrogenase (NADP-dependent) | glycerol + NADP(+) => glycerone + H+ + NADPH | cytoplasm | 1.1.1.156 | A0A1G4MEW5_LACFM | -
dihydroxyacetone kinase | ATP + glycerone => ADP + dihydroxyacetone phosphate + H+ | cytoplasm | 2.7.1.28, 2.7.1.29 | A0A1G4M6C9_LACFM or A0A1G4M679_LACFM | -
aldehyde dehydrogenase (2-phenylethanol, NADP) | H+ + NADPH + phenylacetaldehyde => 2-phenylethanol + NADP(+) | cytoplasm | 1.1.1.2 | A0A1G4MB31_LACFM or A0A1G4MCX3_LACFM or A0A1G4M7E2_LACFM | -
aldehyde dehydrogenase (acetylaldehyde, NAD) | acetaldehyde + H2O + NAD => acetate + 2 H+ + NADH | mitochondrion | 1.2.1.5 | A0A1G4MIB6_LACFM or A0A1G4MIB6_LACFM or A0A1G4M7Q9_LACFM or A0A1G4MC91_LACFM | -
aldehyde dehydrogenase (acetylaldehyde, NADP) | acetaldehyde + H2O + NADP(+) => acetate + 2 H+ + NADPH | mitochondrion | 1.2.1.5 | A0A1G4MIB6_LACFM or A0A1G4MIB6_LACFM or A0A1G4M7Q9_LACFM or A0A1G4MC91_LACFM | -
aldehyde dehydrogenase (indole-3-acetaldehyde, NAD) | H2O + indol-3-ylacetaldehyde + NAD => 2 H+ + indole-3-acetate + NADH | mitochondrion | 1.2.1.5 | A0A1G4MIB6_LACFM or A0A1G4MIB6_LACFM or A0A1G4M7Q9_LACFM or A0A1G4MC91_LACFM | -
aldehyde dehydrogenase (indole-3-acetaldehyde, NADP) | H2O + indol-3-ylacetaldehyde + NADP(+) => 2 H+ + indole-3-acetate + NADPH | mitochondrion | 1.2.1.5 | A0A1G4MIB6_LACFM or A0A1G4MIB6_LACFM or A0A1G4M7Q9_LACFM or A0A1G4MC91_LACFM | -
aldehyde dehydrogenase (isoamyl alcohol, NADP) | 3-methylbutanal + H+ + NADPH => isoamylol + NADP(+) | cytoplasm | 1.1.1.2 | A0A1G4MB31_LACFM or A0A1G4MCX3_LACFM or A0A1G4M7E2_LACFM | -
aldehyde dehydrogenase (isobutyl alcohol, NADP) | H+ + isobutyraldehyde + NADPH => isobutanol + NADP(+) | cytoplasm | 1.1.1.2 | A0A1G4MB31_LACFM or A0A1G4MCX3_LACFM or A0A1G4M7E2_LACFM | -
Aminobutyraldehyde dehydrogenase | 4-aminobutanal + H2O + NAD => gamma-aminobutyrate + 2 H+ + NADH | mitochondrion | 1.2.1.5 | A0A1G4MIB6_LACFM or A0A1G4MIB6_LACFM or A0A1G4M7Q9_LACFM or A0A1G4MC91_LACFM | -
glycerol-3-phosphate acyltransferase (16:0), ER membrane | palmitoyl-CoA + glycerol 3-phosphate => coenzyme A + 1-acyl-sn-glycerol 3-phosphate (16:0) | endoplasmic reticulum membrane | 2.3.1.15, 2.3.1.42 | A0A1G4MEG2_LACFM or A0A1G4MAX2_LACFM | -
1-acyl-sn-glycerol-3-phosphate acyltransferase (1-16:0, 2-16:1), ER membrane | palmitoleoyl-CoA(4-) + 1-acyl-sn-glycerol 3-phosphate (16:0) => coenzyme A + phosphatidate (1-16:0, 2-16:1) | endoplasmic reticulum membrane | 2.3.1.23, 2.3.1.51 | A0A1G4MA38_LACFM | -
PA phosphatase (1-16:0, 2-16:1), ER membrane | H2O + phosphatidate (1-16:0, 2-16:1) => phosphate + diglyceride (1-16:0, 2-16:1) | endoplasmic reticulum membrane | 3.1.3.4 | A0A1G4MDL3_LACFM | -
diacylglycerol acyltransferase (1-16:0, 2-16:1, 3-16:0), ER membrane | palmitoyl-CoA + diglyceride (1-16:0, 2-16:1) => coenzyme A + triglyceride (1-16:0, 2-16:1, 3-16:0) | endoplasmic reticulum membrane | 2.3.1.20, 2.3.1.22, 2.3.1.26 | A0A1G4M8Z6_LACFM | -
diacylglycerol acyltransferase (1-16:0, 2-16:1, 3-16:1), ER membrane | palmitoleoyl-CoA(4-) + diglyceride (1-16:0, 2-16:1) => coenzyme A + triglyceride (1-16:0, 2-16:1, 3-16:1) | endoplasmic reticulum membrane | 2.3.1.20, 2.3.1.22, 2.3.1.26 | A0A1G4M8Z6_LACFM | -
PE (1-16:0, 2-16:1) diacylglycerol (1-16:0, 2-16:1) acyltransferase, ER membrane (reversible) | triglyceride (1-16:0, 2-16:1, 3-16:1) + 1-acylglycerophosphoethanolamine (16:0) => diglyceride (1-16:0, 2-16:1) + phosphatidylethanolamine (1-16:0, 2-16:1) | endoplasmic reticulum membrane | 2.3.1.158 | A0A1G4M916_LACFM | -
diacylglycerol acyltransferase (1-16:0, 2-16:1, 3-18:0), ER membrane | stearoyl-CoA + diglyceride (1-16:0, 2-16:1) => coenzyme A + triglyceride (1-16:0, 2-16:1, 3-18:0) | endoplasmic reticulum membrane | 2.3.1.20, 2.3.1.22, 2.3.1.26 | A0A1G4M8Z6_LACFM | -
diacylglycerol acyltransferase (1-16:0, 2-16:1, 3-18:1), ER membrane | oleoyl-CoA + diglyceride (1-16:0, 2-16:1) => coenzyme A + triglyceride (1-16:0, 2-16:1, 3-18:1) | endoplasmic reticulum membrane | 2.3.1.20, 2.3.1.22, 2.3.1.26 | A0A1G4M8Z6_LACFM | -
PE (1-16:0, 2-18:1) diacylglycerol (1-16:0, 2-16:1) acyltransferase, ER membrane (reversible) | triglyceride (1-16:0, 2-16:1, 3-18:1) + 1-acylglycerophosphoethanolamine (16:0) => diglyceride (1-16:0, 2-16:1) + phosphatidylethanolamine (1-16:0, 2-18:1) | endoplasmic reticulum membrane | 2.3.1.158 | A0A1G4M916_LACFM | -
PE (1-16:0, 2-16:1) diacylglycerol (1-16:0, 2-16:1) acyltransferase, ER membrane | diglyceride (1-16:0, 2-16:1) + phosphatidylethanolamine (1-16:0, 2-16:1) => triglyceride (1-16:0, 2-16:1, 3-16:1) + 1-acylglycerophosphoethanolamine (16:0) | endoplasmic reticulum membrane | 2.3.1.158 | A0A1G4M916_LACFM | -
PE (1-16:1, 2-16:1) diacylglycerol (1-16:0, 2-16:1) acyltransferase, ER membrane (reversible) | triglyceride (1-16:0, 2-16:1, 3-16:1) + 1-acylglycerophosphoethanolamine (16:1) => diglyceride (1-16:0, 2-16:1) + phosphatidylethanolamine (1-16:1, 2-16:1) | endoplasmic reticulum membrane | 2.3.1.158 | A0A1G4M916_LACFM | -
PE (1-16:1, 2-16:1) diacylglycerol (1-16:0, 2-16:1) acyltransferase, ER membrane | diglyceride (1-16:0, 2-16:1) + phosphatidylethanolamine (1-16:1, 2-16:1) => triglyceride (1-16:0, 2-16:1, 3-16:1) + 1-acylglycerophosphoethanolamine (16:1) | endoplasmic reticulum membrane | 2.3.1.158 | A0A1G4M916_LACFM | -
PE (1-18:0, 2-16:1) diacylglycerol (1-16:0, 2-16:1) acyltransferase, ER membrane (reversible) | triglyceride (1-16:0, 2-16:1, 3-16:1) + 1-acylglycerophosphoethanolamine (18:0) => diglyceride (1-16:0, 2-16:1) + phosphatidylethanolamine (1-18:0, 2-16:1) | endoplasmic reticulum membrane | 2.3.1.158 | A0A1G4M916_LACFM | -
PE (1-18:0, 2-16:1) diacylglycerol (1-16:0, 2-16:1) acyltransferase, ER membrane | diglyceride (1-16:0, 2-16:1) + phosphatidylethanolamine (1-18:0, 2-16:1) => triglyceride (1-16:0, 2-16:1, 3-16:1) + 1-acylglycerophosphoethanolamine (18:0) | endoplasmic reticulum membrane | 2.3.1.158 | A0A1G4M916_LACFM | -
PE (1-18:1, 2-16:1) diacylglycerol (1-16:0, 2-16:1) acyltransferase, ER membrane (reversible) | triglyceride (1-16:0, 2-16:1, 3-16:1) + 1-acylglycerophosphoethanolamine (18:1) => diglyceride (1-16:0, 2-16:1) + phosphatidylethanolamine (1-18:1, 2-16:1) | endoplasmic reticulum membrane | 2.3.1.158 | A0A1G4M916_LACFM | -
PE (1-18:1, 2-16:1) diacylglycerol (1-16:0, 2-16:1) acyltransferase, ER membrane | diglyceride (1-16:0, 2-16:1) + phosphatidylethanolamine (1-18:1, 2-16:1) => triglyceride (1-16:0, 2-16:1, 3-16:1) + 1-acylglycerophosphoethanolamine (18:1) | endoplasmic reticulum membrane | 2.3.1.158 | A0A1G4M916_LACFM | -
PC (1-16:0, 2-16:1) diacylglycerol (1-16:0, 2-16:1) acyltransferase, ER membrane (reversible) | triglyceride (1-16:0, 2-16:1, 3-16:1) + 1-acylglycerophosphocholine (16:0) => diglyceride (1-16:0, 2-16:1) + phosphatidylcholine (1-16:0, 2-16:1) | endoplasmic reticulum membrane | 2.3.1.158 | A0A1G4M916_LACFM | -
PE (1-16:0, 2-18:1) diacylglycerol (1-16:0, 2-16:1) acyltransferase, ER membrane | diglyceride (1-16:0, 2-16:1) + phosphatidylethanolamine (1-16:0, 2-18:1) => triglyceride (1-16:0, 2-16:1, 3-18:1) + 1-acylglycerophosphoethanolamine (16:0) | endoplasmic reticulum membrane | 2.3.1.158 | A0A1G4M916_LACFM | -
PE (1-16:1, 2-18:1) diacylglycerol (1-16:0, 2-16:1) acyltransferase, ER membrane (reversible) | triglyceride (1-16:0, 2-16:1, 3-18:1) + 1-acylglycerophosphoethanolamine (16:1) => diglyceride (1-16:0, 2-16:1) + phosphatidylethanolamine (1-16:1, 2-18:1) | endoplasmic reticulum membrane | 2.3.1.158 | A0A1G4M916_LACFM | -
PE (1-16:1, 2-18:1) diacylglycerol (1-16:0, 2-16:1) acyltransferase, ER membrane | diglyceride (1-16:0, 2-16:1) + phosphatidylethanolamine (1-16:1, 2-18:1) => triglyceride (1-16:0, 2-16:1, 3-18:1) + 1-acylglycerophosphoethanolamine (16:1) | endoplasmic reticulum membrane | 2.3.1.158 | A0A1G4M916_LACFM | -
PE (1-18:0, 2-18:1) diacylglycerol (1-16:0, 2-16:1) acyltransferase, ER membrane (reversible) | triglyceride (1-16:0, 2-16:1, 3-18:1) + 1-acylglycerophosphoethanolamine (18:0) => diglyceride (1-16:0, 2-16:1) + phosphatidylethanolamine (1-18:0, 2-18:1) | endoplasmic reticulum membrane | 2.3.1.158 | A0A1G4M916_LACFM | -
PE (1-18:0, 2-18:1) diacylglycerol (1-16:0, 2-16:1) acyltransferase, ER membrane | diglyceride (1-16:0, 2-16:1) + phosphatidylethanolamine (1-18:0, 2-18:1) => triglyceride (1-16:0, 2-16:1, 3-18:1) + 1-acylglycerophosphoethanolamine (18:0) | endoplasmic reticulum membrane | 2.3.1.158 | A0A1G4M916_LACFM | -
PE (1-18:1, 2-18:1) diacylglycerol (1-16:0, 2-16:1) acyltransferase, ER membrane (reversible) | triglyceride (1-16:0, 2-16:1, 3-18:1) + 1-acylglycerophosphoethanolamine (18:1) => diglyceride (1-16:0, 2-16:1) + phosphatidylethanolamine (1-18:1, 2-18:1) | endoplasmic reticulum membrane | 2.3.1.158 | A0A1G4M916_LACFM | -
PE (1-18:1, 2-18:1) diacylglycerol (1-16:0, 2-16:1) acyltransferase, ER membrane | diglyceride (1-16:0, 2-16:1) + phosphatidylethanolamine (1-18:1, 2-18:1) => triglyceride (1-16:0, 2-16:1, 3-18:1) + 1-acylglycerophosphoethanolamine (18:1) | endoplasmic reticulum membrane | 2.3.1.158 | A0A1G4M916_LACFM | -
PC (1-16:0, 2-18:1) diacylglycerol (1-16:0, 2-16:1) acyltransferase, ER membrane (reversible) | triglyceride (1-16:0, 2-16:1, 3-18:1) + 1-acylglycerophosphocholine (16:0) => diglyceride (1-16:0, 2-16:1) + phosphatidylcholine (1-16:0, 2-18:1) | endoplasmic reticulum membrane | 2.3.1.158 | A0A1G4M916_LACFM | -
PC (1-16:0, 2-16:1) diacylglycerol (1-16:0, 2-16:1) acyltransferase, ER membrane | diglyceride (1-16:0, 2-16:1) + phosphatidylcholine (1-16:0, 2-16:1) => triglyceride (1-16:0, 2-16:1, 3-16:1) + 1-acylglycerophosphocholine (16:0) | endoplasmic reticulum membrane | 2.3.1.158 | A0A1G4M916_LACFM | -
PC (1-16:1, 2-16:1) diacylglycerol (1-16:0, 2-16:1) acyltransferase, ER membrane (reversible) | triglyceride (1-16:0, 2-16:1, 3-16:1) + 1-acylglycerophosphocholine (16:1) => diglyceride (1-16:0, 2-16:1) + phosphatidylcholine (1-16:1, 2-16:1) | endoplasmic reticulum membrane | 2.3.1.158 | A0A1G4M916_LACFM | -
PC (1-16:1, 2-16:1) diacylglycerol (1-16:0, 2-16:1) acyltransferase, ER membrane | diglyceride (1-16:0, 2-16:1) + phosphatidylcholine (1-16:1, 2-16:1) => triglyceride (1-16:0, 2-16:1, 3-16:1) + 1-acylglycerophosphocholine (16:1) | endoplasmic reticulum membrane | 2.3.1.158 | A0A1G4M916_LACFM | -
PC (1-18:0, 2-16:1) diacylglycerol (1-16:0, 2-16:1) acyltransferase, ER membrane (reversible) | triglyceride (1-16:0, 2-16:1, 3-16:1) + 1-acylglycerophosphocholine (18:0) => diglyceride (1-16:0, 2-16:1) + phosphatidylcholine (1-18:0, 2-16:1) | endoplasmic reticulum membrane | 2.3.1.158 | A0A1G4M916_LACFM | -
PC (1-18:0, 2-16:1) diacylglycerol (1-16:0, 2-16:1) acyltransferase, ER membrane | diglyceride (1-16:0, 2-16:1) + phosphatidylcholine (1-18:0, 2-16:1) => triglyceride (1-16:0, 2-16:1, 3-16:1) + 1-acylglycerophosphocholine (18:0) | endoplasmic reticulum membrane | 2.3.1.158 | A0A1G4M916_LACFM | -
PC (1-18:1, 2-16:1) diacylglycerol (1-16:0, 2-16:1) acyltransferase, ER membrane (reversible) | triglyceride (1-16:0, 2-16:1, 3-16:1) + 1-acylglycerophosphocholine (18:1) => diglyceride (1-16:0, 2-16:1) + phosphatidylcholine (1-18:1, 2-16:1) | endoplasmic reticulum membrane | 2.3.1.158 | A0A1G4M916_LACFM | -
PC (1-18:1, 2-16:1) diacylglycerol (1-16:0, 2-16:1) acyltransferase, ER membrane | diglyceride (1-16:0, 2-16:1) + phosphatidylcholine (1-18:1, 2-16:1) => triglyceride (1-16:0, 2-16:1, 3-16:1) + 1-acylglycerophosphocholine (18:1) | endoplasmic reticulum membrane | 2.3.1.158 | A0A1G4M916_LACFM | -
PC (1-18:1, 2-18:1) diacylglycerol (1-16:0, 2-16:1) acyltransferase, ER membrane (reversible) | triglyceride (1-16:0, 2-16:1, 3-18:1) + 1-acylglycerophosphocholine (18:1) => diglyceride (1-16:0, 2-16:1) + phosphatidylcholine (1-18:1, 2-18:1) | endoplasmic reticulum membrane | 2.3.1.158 | A0A1G4M916_LACFM | -
PC (1-16:0, 2-18:1) diacylglycerol (1-16:0, 2-16:1) acyltransferase, ER membrane | diglyceride (1-16:0, 2-16:1) + phosphatidylcholine (1-16:0, 2-18:1) => triglyceride (1-16:0, 2-16:1, 3-18:1) + 1-acylglycerophosphocholine (16:0) | endoplasmic reticulum membrane | 2.3.1.158 | A0A1G4M916_LACFM | -
PC (1-16:1, 2-18:1) diacylglycerol (1-16:0, 2-16:1) acyltransferase, ER membrane (reversible) | triglyceride (1-16:0, 2-16:1, 3-18:1) + 1-acylglycerophosphocholine (16:1) => diglyceride (1-16:0, 2-16:1) + phosphatidylcholine (1-16:1, 2-18:1) | endoplasmic reticulum membrane | 2.3.1.158 | A0A1G4M916_LACFM | -
PC (1-16:1, 2-18:1) diacylglycerol (1-16:0, 2-16:1) acyltransferase, ER membrane | diglyceride (1-16:0, 2-16:1) + phosphatidylcholine (1-16:1, 2-18:1) => triglyceride (1-16:0, 2-16:1, 3-18:1) + 1-acylglycerophosphocholine (16:1) | endoplasmic reticulum membrane | 2.3.1.158 | A0A1G4M916_LACFM | -
PC (1-18:0, 2-18:1) diacylglycerol (1-16:0, 2-16:1) acyltransferase, ER membrane (reversible) | triglyceride (1-16:0, 2-16:1, 3-18:1) + 1-acylglycerophosphocholine (18:0) => diglyceride (1-16:0, 2-16:1) + phosphatidylcholine (1-18:0, 2-18:1) | endoplasmic reticulum membrane | 2.3.1.158 | A0A1G4M916_LACFM | -
PC (1-18:0, 2-18:1) diacylglycerol (1-16:0, 2-16:1) acyltransferase, ER membrane | diglyceride (1-16:0, 2-16:1) + phosphatidylcholine (1-18:0, 2-18:1) => triglyceride (1-16:0, 2-16:1, 3-18:1) + 1-acylglycerophosphocholine (18:0) | endoplasmic reticulum membrane | 2.3.1.158 | A0A1G4M916_LACFM | -
PC (1-18:0, 2-16:1) diacylglycerol (1-16:1, 2-16:1) acyltransferase, ER membrane (reversible) | triglyceride (1-16:1, 2-16:1, 3-16:1) + 1-acylglycerophosphocholine (18:0) => diglyceride (1-16:1, 2-16:1) + phosphatidylcholine (1-18:0, 2-16:1) | endoplasmic reticulum membrane | 2.3.1.158 | A0A1G4M916_LACFM | -
diacylglycerol acyltransferase (1-16:1, 2-16:1, 3-16:0), ER membrane | palmitoyl-CoA + diglyceride (1-16:1, 2-16:1) => coenzyme A + triglyceride (1-16:1, 2-16:1, 3-16:0) | endoplasmic reticulum membrane | 2.3.1.20, 2.3.1.22, 2.3.1.26 | A0A1G4M8Z6_LACFM | -
diacylglycerol acyltransferase (1-16:1, 2-16:1, 3-16:1), ER membrane | palmitoleoyl-CoA(4-) + diglyceride (1-16:1, 2-16:1) => coenzyme A + triglyceride (1-16:1, 2-16:1, 3-16:1) | endoplasmic reticulum membrane | 2.3.1.20, 2.3.1.22, 2.3.1.26 | A0A1G4M8Z6_LACFM | -
PE (1-16:0, 2-16:1) diacylglycerol (1-16:1, 2-16:1) acyltransferase, ER membrane (reversible) | triglyceride (1-16:1, 2-16:1, 3-16:1) + 1-acylglycerophosphoethanolamine (16:0) => diglyceride (1-16:1, 2-16:1) + phosphatidylethanolamine (1-16:0, 2-16:1) | endoplasmic reticulum membrane | 2.3.1.158 | A0A1G4M916_LACFM | -
diacylglycerol acyltransferase (1-16:1, 2-16:1, 3-18:0), ER membrane | stearoyl-CoA + diglyceride (1-16:1, 2-16:1) => coenzyme A + triglyceride (1-16:1, 2-16:1, 3-18:0) | endoplasmic reticulum membrane | 2.3.1.20, 2.3.1.22, 2.3.1.26 | A0A1G4M8Z6_LACFM | -
diacylglycerol acyltransferase (1-16:1, 2-16:1, 3-18:1), ER membrane | oleoyl-CoA + diglyceride (1-16:1, 2-16:1) => coenzyme A + triglyceride (1-16:1, 2-16:1, 3-18:1) | endoplasmic reticulum membrane | 2.3.1.20, 2.3.1.22, 2.3.1.26 | A0A1G4M8Z6_LACFM | -
PE (1-16:0, 2-18:1) diacylglycerol (1-16:1, 2-16:1) acyltransferase, ER membrane (reversible) | triglyceride (1-16:1, 2-16:1, 3-18:1) + 1-acylglycerophosphoethanolamine (16:0) => diglyceride (1-16:1, 2-16:1) + phosphatidylethanolamine (1-16:0, 2-18:1) | endoplasmic reticulum membrane | 2.3.1.158 | A0A1G4M916_LACFM | -
PE (1-16:0, 2-16:1) diacylglycerol (1-16:1, 2-16:1) acyltransferase, ER membrane | diglyceride (1-16:1, 2-16:1) + phosphatidylethanolamine (1-16:0, 2-16:1) => triglyceride (1-16:1, 2-16:1, 3-16:1) + 1-acylglycerophosphoethanolamine (16:0) | endoplasmic reticulum membrane | 2.3.1.158 | A0A1G4M916_LACFM | -
PE (1-16:1, 2-16:1) diacylglycerol (1-16:1, 2-16:1) acyltransferase, ER membrane (reversible) | triglyceride (1-16:1, 2-16:1, 3-16:1) + 1-acylglycerophosphoethanolamine (16:1) => diglyceride (1-16:1, 2-16:1) + phosphatidylethanolamine (1-16:1, 2-16:1) | endoplasmic reticulum membrane | 2.3.1.158 | A0A1G4M916_LACFM | -
PE (1-16:1, 2-16:1) diacylglycerol (1-16:1, 2-16:1) acyltransferase, ER membrane | diglyceride (1-16:1, 2-16:1) + phosphatidylethanolamine (1-16:1, 2-16:1) => triglyceride (1-16:1, 2-16:1, 3-16:1) + 1-acylglycerophosphoethanolamine (16:1) | endoplasmic reticulum membrane | 2.3.1.158 | A0A1G4M916_LACFM | -
PE (1-18:0, 2-16:1) diacylglycerol (1-16:1, 2-16:1) acyltransferase, ER membrane (reversible) | triglyceride (1-16:1, 2-16:1, 3-16:1) + 1-acylglycerophosphoethanolamine (18:0) => diglyceride (1-16:1, 2-16:1) + phosphatidylethanolamine (1-18:0, 2-16:1) | endoplasmic reticulum membrane | 2.3.1.158 | A0A1G4M916_LACFM | -
PE (1-18:0, 2-16:1) diacylglycerol (1-16:1, 2-16:1) acyltransferase, ER membrane | diglyceride (1-16:1, 2-16:1) + phosphatidylethanolamine (1-18:0, 2-16:1) => triglyceride (1-16:1, 2-16:1, 3-16:1) + 1-acylglycerophosphoethanolamine (18:0) | endoplasmic reticulum membrane | 2.3.1.158 | A0A1G4M916_LACFM | -
PE (1-18:1, 2-16:1) diacylglycerol (1-16:1, 2-16:1) acyltransferase, ER membrane (reversible) | triglyceride (1-16:1, 2-16:1, 3-16:1) + 1-acylglycerophosphoethanolamine (18:1) => diglyceride (1-16:1, 2-16:1) + phosphatidylethanolamine (1-18:1, 2-16:1) | endoplasmic reticulum membrane | 2.3.1.158 | A0A1G4M916_LACFM | -
PE (1-18:1, 2-16:1) diacylglycerol (1-16:1, 2-16:1) acyltransferase, ER membrane | diglyceride (1-16:1, 2-16:1) + phosphatidylethanolamine (1-18:1, 2-16:1) => triglyceride (1-16:1, 2-16:1, 3-16:1) + 1-acylglycerophosphoethanolamine (18:1) | endoplasmic reticulum membrane | 2.3.1.158 | A0A1G4M916_LACFM | -
PC (1-16:0, 2-16:1) diacylglycerol (1-16:1, 2-16:1) acyltransferase, ER membrane (reversible) | triglyceride (1-16:1, 2-16:1, 3-16:1) + 1-acylglycerophosphocholine (16:0) => diglyceride (1-16:1, 2-16:1) + phosphatidylcholine (1-16:0, 2-16:1) | endoplasmic reticulum membrane | 2.3.1.158 | A0A1G4M916_LACFM | -
PE (1-16:0, 2-18:1) diacylglycerol (1-16:1, 2-16:1) acyltransferase, ER membrane | diglyceride (1-16:1, 2-16:1) + phosphatidylethanolamine (1-16:0, 2-18:1) => triglyceride (1-16:1, 2-16:1, 3-18:1) + 1-acylglycerophosphoethanolamine (16:0) | endoplasmic reticulum membrane | 2.3.1.158 | A0A1G4M916_LACFM | -
PE (1-16:1, 2-18:1) diacylglycerol (1-16:1, 2-16:1) acyltransferase, ER membrane (reversible) | triglyceride (1-16:1, 2-16:1, 3-18:1) + 1-acylglycerophosphoethanolamine (16:1) => diglyceride (1-16:1, 2-16:1) + phosphatidylethanolamine (1-16:1, 2-18:1) | endoplasmic reticulum membrane | 2.3.1.158 | A0A1G4M916_LACFM | -
PE (1-16:1, 2-18:1) diacylglycerol (1-16:1, 2-16:1) acyltransferase, ER membrane | diglyceride (1-16:1, 2-16:1) + phosphatidylethanolamine (1-16:1, 2-18:1) => triglyceride (1-16:1, 2-16:1, 3-18:1) + 1-acylglycerophosphoethanolamine (16:1) | endoplasmic reticulum membrane | 2.3.1.158 | A0A1G4M916_LACFM | -
PE (1-18:0, 2-18:1) diacylglycerol (1-16:1, 2-16:1) acyltransferase, ER membrane (reversible) | triglyceride (1-16:1, 2-16:1, 3-18:1) + 1-acylglycerophosphoethanolamine (18:0) => diglyceride (1-16:1, 2-16:1) + phosphatidylethanolamine (1-18:0, 2-18:1) | endoplasmic reticulum membrane | 2.3.1.158 | A0A1G4M916_LACFM | -
PE (1-18:0, 2-18:1) diacylglycerol (1-16:1, 2-16:1) acyltransferase, ER membrane | diglyceride (1-16:1, 2-16:1) + phosphatidylethanolamine (1-18:0, 2-18:1) => triglyceride (1-16:1, 2-16:1, 3-18:1) + 1-acylglycerophosphoethanolamine (18:0) | endoplasmic reticulum membrane | 2.3.1.158 | A0A1G4M916_LACFM | -
PE (1-18:1, 2-18:1) diacylglycerol (1-16:1, 2-16:1) acyltransferase, ER membrane (reversible) | triglyceride (1-16:1, 2-16:1, 3-18:1) + 1-acylglycerophosphoethanolamine (18:1) => diglyceride (1-16:1, 2-16:1) + phosphatidylethanolamine (1-18:1, 2-18:1) | endoplasmic reticulum membrane | 2.3.1.158 | A0A1G4M916_LACFM | -
PE (1-18:1, 2-18:1) diacylglycerol (1-16:1, 2-16:1) acyltransferase, ER membrane | diglyceride (1-16:1, 2-16:1) + phosphatidylethanolamine (1-18:1, 2-18:1) => triglyceride (1-16:1, 2-16:1, 3-18:1) + 1-acylglycerophosphoethanolamine (18:1) | endoplasmic reticulum membrane | 2.3.1.158 | A0A1G4M916_LACFM | -
PC (1-16:0, 2-18:1) diacylglycerol (1-16:1, 2-16:1) acyltransferase, ER membrane (reversible) | triglyceride (1-16:1, 2-16:1, 3-18:1) + 1-acylglycerophosphocholine (16:0) => diglyceride (1-16:1, 2-16:1) + phosphatidylcholine (1-16:0, 2-18:1) | endoplasmic reticulum membrane | 2.3.1.158 | A0A1G4M916_LACFM | -
PC (1-16:0, 2-16:1) diacylglycerol (1-16:1, 2-16:1) acyltransferase, ER membrane | diglyceride (1-16:1, 2-16:1) + phosphatidylcholine (1-16:0, 2-16:1) => triglyceride (1-16:1, 2-16:1, 3-16:1) + 1-acylglycerophosphocholine (16:0) | endoplasmic reticulum membrane | 2.3.1.158 | A0A1G4M916_LACFM | -
PC (1-16:1, 2-16:1) diacylglycerol (1-16:1, 2-16:1) acyltransferase, ER membrane (reversible) | triglyceride (1-16:1, 2-16:1, 3-16:1) + 1-acylglycerophosphocholine (16:1) => diglyceride (1-16:1, 2-16:1) + phosphatidylcholine (1-16:1, 2-16:1) | endoplasmic reticulum membrane | 2.3.1.158 | A0A1G4M916_LACFM | -
PC (1-16:1, 2-16:1) diacylglycerol (1-16:1, 2-16:1) acyltransferase, ER membrane | diglyceride (1-16:1, 2-16:1) + phosphatidylcholine (1-16:1, 2-16:1) => triglyceride (1-16:1, 2-16:1, 3-16:1) + 1-acylglycerophosphocholine (16:1) | endoplasmic reticulum membrane | 2.3.1.158 | A0A1G4M916_LACFM | -
PC (1-18:1, 2-16:1) diacylglycerol (1-16:1, 2-16:1) acyltransferase, ER membrane (reversible) | triglyceride (1-16:1, 2-16:1, 3-16:1) + 1-acylglycerophosphocholine (18:1) => diglyceride (1-16:1, 2-16:1) + phosphatidylcholine (1-18:1, 2-16:1) | endoplasmic reticulum membrane | 2.3.1.158 | A0A1G4M916_LACFM | -
PC (1-18:0, 2-16:1) diacylglycerol (1-16:1, 2-16:1) acyltransferase, ER membrane | diglyceride (1-16:1, 2-16:1) + phosphatidylcholine (1-18:0, 2-16:1) => triglyceride (1-16:1, 2-16:1, 3-16:1) + 1-acylglycerophosphocholine (18:0) | endoplasmic reticulum membrane | 2.3.1.158 | A0A1G4M916_LACFM | -
PC (1-18:0, 2-18:1) diacylglycerol (1-16:1, 2-16:1) acyltransferase, ER membrane (reversible) | triglyceride (1-16:1, 2-16:1, 3-18:1) + 1-acylglycerophosphocholine (18:0) => diglyceride (1-16:1, 2-16:1) + phosphatidylcholine (1-18:0, 2-18:1) | endoplasmic reticulum membrane | 2.3.1.158 | A0A1G4M916_LACFM | -
PC (1-18:1, 2-16:1) diacylglycerol (1-16:1, 2-16:1) acyltransferase, ER membrane | diglyceride (1-16:1, 2-16:1) + phosphatidylcholine (1-18:1, 2-16:1) => triglyceride (1-16:1, 2-16:1, 3-16:1) + 1-acylglycerophosphocholine (18:1) | endoplasmic reticulum membrane | 2.3.1.158 | A0A1G4M916_LACFM | -
PC (1-18:1, 2-18:1) diacylglycerol (1-16:1, 2-16:1) acyltransferase, ER membrane (reversible) | triglyceride (1-16:1, 2-16:1, 3-18:1) + 1-acylglycerophosphocholine (18:1) => diglyceride (1-16:1, 2-16:1) + phosphatidylcholine (1-18:1, 2-18:1) | endoplasmic reticulum membrane | 2.3.1.158 | A0A1G4M916_LACFM | -
PC (1-16:0, 2-18:1) diacylglycerol (1-16:1, 2-16:1) acyltransferase, ER membrane | diglyceride (1-16:1, 2-16:1) + phosphatidylcholine (1-16:0, 2-18:1) => triglyceride (1-16:1, 2-16:1, 3-18:1) + 1-acylglycerophosphocholine (16:0) | endoplasmic reticulum membrane | 2.3.1.158 | A0A1G4M916_LACFM | -
PC (1-16:1, 2-18:1) diacylglycerol (1-16:1, 2-16:1) acyltransferase, ER membrane (reversible) | triglyceride (1-16:1, 2-16:1, 3-18:1) + 1-acylglycerophosphocholine (16:1) => diglyceride (1-16:1, 2-16:1) + phosphatidylcholine (1-16:1, 2-18:1) | endoplasmic reticulum membrane | 2.3.1.158 | A0A1G4M916_LACFM | -
PC (1-16:1, 2-18:1) diacylglycerol (1-16:1, 2-16:1) acyltransferase, ER membrane | diglyceride (1-16:1, 2-16:1) + phosphatidylcholine (1-16:1, 2-18:1) => triglyceride (1-16:1, 2-16:1, 3-18:1) + 1-acylglycerophosphocholine (16:1) | endoplasmic reticulum membrane | 2.3.1.158 | A0A1G4M916_LACFM | -
PC (1-16:1, 2-16:1) diacylglycerol (1-18:0, 2-16:1) acyltransferase, ER membrane (reversible) | triglyceride (1-18:0, 2-16:1, 3-16:1) + 1-acylglycerophosphocholine (16:1) => diglyceride (1-18:0, 2-16:1) + phosphatidylcholine (1-16:1, 2-16:1) | endoplasmic reticulum membrane | 2.3.1.158 | A0A1G4M916_LACFM | -
diacylglycerol acyltransferase (1-18:0, 2-16:1, 3-16:0), ER membrane | palmitoyl-CoA + diglyceride (1-18:0, 2-16:1) => coenzyme A + triglyceride (1-18:0, 2-16:1, 3-16:0) | endoplasmic reticulum membrane | 2.3.1.20, 2.3.1.22, 2.3.1.26 | A0A1G4M8Z6_LACFM | -
diacylglycerol acyltransferase (1-18:0, 2-16:1, 3-16:1), ER membrane | palmitoleoyl-CoA(4-) + diglyceride (1-18:0, 2-16:1) => coenzyme A + triglyceride (1-18:0, 2-16:1, 3-16:1) | endoplasmic reticulum membrane | 2.3.1.20, 2.3.1.22, 2.3.1.26 | A0A1G4M8Z6_LACFM | -
PE (1-16:0, 2-16:1) diacylglycerol (1-18:0, 2-16:1) acyltransferase, ER membrane (reversible) | triglyceride (1-18:0, 2-16:1, 3-16:1) + 1-acylglycerophosphoethanolamine (16:0) => diglyceride (1-18:0, 2-16:1) + phosphatidylethanolamine (1-16:0, 2-16:1) | endoplasmic reticulum membrane | 2.3.1.158 | A0A1G4M916_LACFM | -
diacylglycerol acyltransferase (1-18:0, 2-16:1, 3-18:0), ER membrane | stearoyl-CoA + diglyceride (1-18:0, 2-16:1) => coenzyme A + triglyceride (1-18:0, 2-16:1, 3-18:0) | endoplasmic reticulum membrane | 2.3.1.20, 2.3.1.22, 2.3.1.26 | A0A1G4M8Z6_LACFM | -
diacylglycerol acyltransferase (1-18:0, 2-16:1, 3-18:1), ER membrane | oleoyl-CoA + diglyceride (1-18:0, 2-16:1) => coenzyme A + triglyceride (1-18:0, 2-16:1, 3-18:1) | endoplasmic reticulum membrane | 2.3.1.20, 2.3.1.22, 2.3.1.26 | A0A1G4M8Z6_LACFM | -
PE (1-16:0, 2-18:1) diacylglycerol (1-18:0, 2-16:1) acyltransferase, ER membrane (reversible) | triglyceride (1-18:0, 2-16:1, 3-18:1) + 1-acylglycerophosphoethanolamine (16:0) => diglyceride (1-18:0, 2-16:1) + phosphatidylethanolamine (1-16:0, 2-18:1) | endoplasmic reticulum membrane | 2.3.1.158 | A0A1G4M916_LACFM | -
PE (1-16:0, 2-16:1) diacylglycerol (1-18:0, 2-16:1) acyltransferase, ER membrane | diglyceride (1-18:0, 2-16:1) + phosphatidylethanolamine (1-16:0, 2-16:1) => triglyceride (1-18:0, 2-16:1, 3-16:1) + 1-acylglycerophosphoethanolamine (16:0) | endoplasmic reticulum membrane | 2.3.1.158 | A0A1G4M916_LACFM | -
PE (1-16:1, 2-16:1) diacylglycerol (1-18:0, 2-16:1) acyltransferase, ER membrane (reversible) | triglyceride (1-18:0, 2-16:1, 3-16:1) + 1-acylglycerophosphoethanolamine (16:1) => diglyceride (1-18:0, 2-16:1) + phosphatidylethanolamine (1-16:1, 2-16:1) | endoplasmic reticulum membrane | 2.3.1.158 | A0A1G4M916_LACFM | -
PE (1-16:1, 2-16:1) diacylglycerol (1-18:0, 2-16:1) acyltransferase, ER membrane | diglyceride (1-18:0, 2-16:1) + phosphatidylethanolamine (1-16:1, 2-16:1) => triglyceride (1-18:0, 2-16:1, 3-16:1) + 1-acylglycerophosphoethanolamine (16:1) | endoplasmic reticulum membrane | 2.3.1.158 | A0A1G4M916_LACFM | -
PE (1-18:0, 2-16:1) diacylglycerol (1-18:0, 2-16:1) acyltransferase, ER membrane (reversible) | triglyceride (1-18:0, 2-16:1, 3-16:1) + 1-acylglycerophosphoethanolamine (18:0) => diglyceride (1-18:0, 2-16:1) + phosphatidylethanolamine (1-18:0, 2-16:1) | endoplasmic reticulum membrane | 2.3.1.158 | A0A1G4M916_LACFM | -
PE (1-18:0, 2-16:1) diacylglycerol (1-18:0, 2-16:1) acyltransferase, ER membrane | diglyceride (1-18:0, 2-16:1) + phosphatidylethanolamine (1-18:0, 2-16:1) => triglyceride (1-18:0, 2-16:1, 3-16:1) + 1-acylglycerophosphoethanolamine (18:0) | endoplasmic reticulum membrane | 2.3.1.158 | A0A1G4M916_LACFM | -
PE (1-18:1, 2-16:1) diacylglycerol (1-18:0, 2-16:1) acyltransferase, ER membrane (reversible) | triglyceride (1-18:0, 2-16:1, 3-16:1) + 1-acylglycerophosphoethanolamine (18:1) => diglyceride (1-18:0, 2-16:1) + phosphatidylethanolamine (1-18:1, 2-16:1) | endoplasmic reticulum membrane | 2.3.1.158 | A0A1G4M916_LACFM | -
PE (1-18:1, 2-16:1) diacylglycerol (1-18:0, 2-16:1) acyltransferase, ER membrane | diglyceride (1-18:0, 2-16:1) + phosphatidylethanolamine (1-18:1, 2-16:1) => triglyceride (1-18:0, 2-16:1, 3-16:1) + 1-acylglycerophosphoethanolamine (18:1) | endoplasmic reticulum membrane | 2.3.1.158 | A0A1G4M916_LACFM | -
PC (1-16:0, 2-16:1) diacylglycerol (1-18:0, 2-16:1) acyltransferase, ER membrane (reversible) | triglyceride (1-18:0, 2-16:1, 3-16:1) + 1-acylglycerophosphocholine (16:0) => diglyceride (1-18:0, 2-16:1) + phosphatidylcholine (1-16:0, 2-16:1) | endoplasmic reticulum membrane | 2.3.1.158 | A0A1G4M916_LACFM | -
PE (1-16:0, 2-18:1) diacylglycerol (1-18:0, 2-16:1) acyltransferase, ER membrane | diglyceride (1-18:0, 2-16:1) + phosphatidylethanolamine (1-16:0, 2-18:1) => triglyceride (1-18:0, 2-16:1, 3-18:1) + 1-acylglycerophosphoethanolamine (16:0) | endoplasmic reticulum membrane | 2.3.1.158 | A0A1G4M916_LACFM | -
PE (1-16:1, 2-18:1) diacylglycerol (1-18:0, 2-16:1) acyltransferase, ER membrane (reversible) | triglyceride (1-18:0, 2-16:1, 3-18:1) + 1-acylglycerophosphoethanolamine (16:1) => diglyceride (1-18:0, 2-16:1) + phosphatidylethanolamine (1-16:1, 2-18:1) | endoplasmic reticulum membrane | 2.3.1.158 | A0A1G4M916_LACFM | -
PE (1-16:1, 2-18:1) diacylglycerol (1-18:0, 2-16:1) acyltransferase, ER membrane | diglyceride (1-18:0, 2-16:1) + phosphatidylethanolamine (1-16:1, 2-18:1) => triglyceride (1-18:0, 2-16:1, 3-18:1) + 1-acylglycerophosphoethanolamine (16:1) | endoplasmic reticulum membrane | 2.3.1.158 | A0A1G4M916_LACFM | -
PE (1-18:0, 2-18:1) diacylglycerol (1-18:0, 2-16:1) acyltransferase, ER membrane (reversible) | triglyceride (1-18:0, 2-16:1, 3-18:1) + 1-acylglycerophosphoethanolamine (18:0) => diglyceride (1-18:0, 2-16:1) + phosphatidylethanolamine (1-18:0, 2-18:1) | endoplasmic reticulum membrane | 2.3.1.158 | A0A1G4M916_LACFM | -
PE (1-18:0, 2-18:1) diacylglycerol (1-18:0, 2-16:1) acyltransferase, ER membrane | diglyceride (1-18:0, 2-16:1) + phosphatidylethanolamine (1-18:0, 2-18:1) => triglyceride (1-18:0, 2-16:1, 3-18:1) + 1-acylglycerophosphoethanolamine (18:0) | endoplasmic reticulum membrane | 2.3.1.158 | A0A1G4M916_LACFM | -
PE (1-18:1, 2-18:1) diacylglycerol (1-18:0, 2-16:1) acyltransferase, ER membrane (reversible) | triglyceride (1-18:0, 2-16:1, 3-18:1) + 1-acylglycerophosphoethanolamine (18:1) => diglyceride (1-18:0, 2-16:1) + phosphatidylethanolamine (1-18:1, 2-18:1) | endoplasmic reticulum membrane | 2.3.1.158 | A0A1G4M916_LACFM | -